Endocytosis - Punctularia strigosozonata
KEGG pathway psq04144
Organism: Punctularia strigosozonata (Eukaryotes > Fungi > Basidiomycetes > Agaricomycetes)
Genes are placed on KEGG's reference pathway by orthology. The organism may not use every step.
Class: Cellular Processes > Transport and catabolism

Endocytosis is a mechanism for cells to remove ligands, nutrients, and plasma membrane (PM) proteins, and lipids from the cell surface, bringing them into the cell interior. Transmembrane proteins entering through clathrin-dependent endocytosis (CDE) have sequences in their cytoplasmic domains that bind to the APs (adaptor-related protein complexes) and enable their rapid removal from the PM. In addition to APs and clathrin, there are numerous accessory proteins including dynamin. Depending on the various proteins that enter the endosome membrane, these cargoes are sorted to distinct destinations. Some cargoes, such as nutrient receptors, are recycled back to the PM. Ubiquitylated membrane proteins, such as activated growth-factor receptors, are sorted into intraluminal vesicles and eventually end up in the lysosome lumen via multivesicular endosomes (MVEs). There are distinct mechanisms of clathrin-independent endocytosis (CIE) depending upon the cargo and the cell type.

## Interactions and regulation (reference wiring, genes placed by orthology)
- PUNSTDRAFT_124406 [VPS45] binds PUNSTDRAFT_144973 [RBSN].
- PUNSTDRAFT_144973 [RBSN] binds PUNSTDRAFT_48706 [RAB4A].
- PUNSTDRAFT_65818 [CHMP5] binds PUNSTDRAFT_109464 [VPS4].
- PUNSTDRAFT_109464 [VPS4] binds PUNSTDRAFT_140366 [VTA1].
- PUNSTDRAFT_144788 [CHMP7] binds PUNSTDRAFT_65229 [CHMP4A_B].
- PUNSTDRAFT_65229 [CHMP4A_B] binds PUNSTDRAFT_107617 [PDCD6IP].
- PUNSTDRAFT_85245 [CHMP1] binds the complex of PUNSTDRAFT_109464 [VPS4] + PUNSTDRAFT_140366 [VTA1] and PUNSTDRAFT_114126 [CHMP2A].
- PUNSTDRAFT_58873 [HGS] binds PUNSTDRAFT_133264 [STAM].

## Genes
- PUNSTDRAFT_98810: CPS1 protein [K07941]
- PUNSTDRAFT_81860: phospholipase D [K01115; EC 3.1.4.4]
- PUNSTDRAFT_90094: phospholipase D/nuclease [K01115; EC 3.1.4.4]
- PUNSTDRAFT_145434: clathrin heavy chain 1 [K04646]
- PUNSTDRAFT_79531: Adaptor protein complex AP-2 alpha subunit [K11824]
- PUNSTDRAFT_89675: Adaptor protein complex beta subunit [K11825]
- PUNSTDRAFT_71171: clathrin adaptor mu subunit [K11826]
- PUNSTDRAFT_96900: Adaptor protein complex sigma subunit [K11827]
- PUNSTDRAFT_48437: BAR-domain-containing protein [K12562]
- PUNSTDRAFT_76938: ENTH-domain-containing protein [K12471]
- PUNSTDRAFT_103736: hypothetical protein [K12472]
- PUNSTDRAFT_144466: hypothetical protein [K19366]
- PUNSTDRAFT_135581: HECT-domain-containing protein [K10591; EC 2.3.2.26]
- PUNSTDRAFT_49507: hypothetical protein [K23612]
- PUNSTDRAFT_89387: WH1-domain-containing protein [K23612]
- PUNSTDRAFT_125244: hypothetical protein [K23612]
- PUNSTDRAFT_143952: hypothetical protein [K23612]
- PUNSTDRAFT_106406: Actin/actin-like protein [K17260]
- PUNSTDRAFT_139281: actin-like protein Arp3 [K18584]
- PUNSTDRAFT_89233: actin-like protein ARPC3 [K05757]
- PUNSTDRAFT_122618: arp2/3 complex [K05758]
- PUNSTDRAFT_132616: ARP2/3 complex [K05756]
- PUNSTDRAFT_98619: actin-like protein ARPC3 [K05755]
- PUNSTDRAFT_91338: arp2/3 complex [K05754]
- PUNSTDRAFT_105292: heat shock cognate 70 [K03283]
- PUNSTDRAFT_128685: heat shock protein 70 [K03283]
- PUNSTDRAFT_78122: actin-like ATPase domain-containing protein [K03283]
- PUNSTDRAFT_97289: F-actin capping protein alpha subunit [K10364]
- PUNSTDRAFT_55968: F-actin capping protein beta subunit [K10365]
- PUNSTDRAFT_86756: Metallo-dependent phosphatase [K18467]
- PUNSTDRAFT_118005: vacuolar protein sorting-associated protein 26 [K18466]
- PUNSTDRAFT_78768: vacuolar protein sorting-associated protein 35 [K18468]
- PUNSTDRAFT_82734: PX-domain-containing protein [K17918]
- PUNSTDRAFT_139151: cysteine proteinase [K11839; EC 3.4.19.12]
- PUNSTDRAFT_58345: Mov34-domain-containing protein [K11866; EC 3.4.19.12]
- PUNSTDRAFT_48509: hypothetical protein [K07897; EC 3.6.5.2]
- PUNSTDRAFT_58873: VHS-domain-containing protein [K12182]
- PUNSTDRAFT_133264: hypothetical protein [K04705]
- PUNSTDRAFT_56968: vps28 protein [K12184]
- PUNSTDRAFT_111109: hypothetical protein [K12185]
- PUNSTDRAFT_68391: winged helix DNA-binding domain-containing protein [K12188]
- PUNSTDRAFT_145656: hypothetical protein [K12190]
- PUNSTDRAFT_123115: winged helix DNA-binding domain-containing protein [K12189]
- PUNSTDRAFT_59468: hypothetical protein [K12195]
- PUNSTDRAFT_65229: Snf7-domain-containing protein [K12194]
- PUNSTDRAFT_84352: vacuolar sorting protein Vps24 [K12193]
- PUNSTDRAFT_114126: Snf7-domain-containing protein [K12191]
- PUNSTDRAFT_144788: Snf7-domain-containing protein [K15053]
- PUNSTDRAFT_109464: AAA-domain-containing protein [K12196]
- PUNSTDRAFT_140366: DUF605-domain-containing protein [K12199]
- PUNSTDRAFT_85245: hypothetical protein [K12197]
- PUNSTDRAFT_65818: hypothetical protein [K12198]
- PUNSTDRAFT_140685: DUF292-domain-containing protein [K19476]
- PUNSTDRAFT_107617: BRO1-domain-containing protein [K12200]
- PUNSTDRAFT_140978: hypothetical protein [K04513]
- PUNSTDRAFT_49188: ras-domain-containing protein [K07889]
- PUNSTDRAFT_79061: ras-domain-containing protein [K07889]
- PUNSTDRAFT_144973: hypothetical protein [K12481]
- PUNSTDRAFT_48706: ras-domain-containing protein [K07879]
- PUNSTDRAFT_124406: Sec1-like protein [K12479]
- PUNSTDRAFT_95453: lipid binding protein [K17919]
- PUNSTDRAFT_139913: rab-type small GTP-binding protein [K07901]
- PUNSTDRAFT_88755: GTPase [K07904]
- PUNSTDRAFT_121157: ras-domain-containing protein [K07904]
- PUNSTDRAFT_53692: kinesin [K10396; EC 5.6.1.3]
- PUNSTDRAFT_114321: cell division control protein 42 [K04393]
- PUNSTDRAFT_78774: ArfGap-domain-containing protein [K12486]
- PUNSTDRAFT_140742: ArfGap-domain-containing protein [K12486]
- PUNSTDRAFT_100088: ArfGap-domain-containing protein [K12492]
- PUNSTDRAFT_96902: ArfGap-domain-containing protein [K12493]
- PUNSTDRAFT_83262: hypothetical protein [K12494]
- PUNSTDRAFT_64626: Sec7-domain-containing protein [K18442]
- PUNSTDRAFT_88323: Sec7-like domain is implicated in guanine nucleotide exchange function [K18443]
- PUNSTDRAFT_51467: ARF/SAR [K07937]
